# Efferocytosis - Helicobacter mustelae
KEGG pathway hms04148
Organism: Helicobacter mustelae (Prokaryotes > Bacteria > Campylobacterota > Helicobacter)
Projected from a reference pathway through KEGG orthologs, so not all of it need apply to this organism.
Class: Cellular Processes > Transport and catabolism

[Genes]
  HMU04840: Putative arginase [K01476; EC 3.5.3.1]
  petA (HMU04030): putative ubiquinol-cytochrome C reductase iron-sulfur subunit [K00411; EC 7.1.1.8]
